Organism: Tetrasphaera HKS02, genome GCF_009707485.1 (Actinomycetota); 7 of 9 orthologous groups of one pathway present.

- FolE, GTP cyclohydrolase I (COG0302; EC 3.5.4.16): GKE56_RS11350 (WP_195908089.1, 197 aa)
  GTP + H2O = 7,8-dihydroneopterin 3'-triphosphate + formate + H(+)
- NIF3, GTP cyclohydrolase II (COG0327; EC 3.5.4.16): GKE56_RS02915 (WP_154683277.1, 289 aa)
  GTP + H2O = 7,8-dihydroneopterin 3'-triphosphate + formate + H(+)
- FolB, Dihydroneopterin aldolase (COG1539; EC 4.1.2.25): GKE56_RS11335 (WP_154684632.1, 294 aa)
  7,8-dihydroneopterin = 6-hydroxymethyl-7,8-dihydropterin + glycolaldehyde
- FolK, 7,8-dihydro-6-hydroxymethylpterin-pyrophosphokinase (COG0801; EC 2.7.6.3): GKE56_RS11335 (WP_154684632.1, 294 aa)
  6-hydroxymethyl-7,8-dihydropterin + ATP = (7,8-dihydropterin-6-yl)methyl diphosphate + AMP + H(+)
- FolP, Dihydropteroate synthase (COG0294; EC 2.5.1.15): GKE56_RS11340 (WP_230208914.1, 280 aa), GKE56_RS12245 (WP_230208936.1, 305 aa)
  (7,8-dihydropterin-6-yl)methyl diphosphate + 4-aminobenzoate = 7,8-dihydropteroate + diphosphate
- FolC, Folylpolyglutamate synthase/Dihydrofolate synthase (COG0285; EC 6.3.2.12;EC 6.3.2.17): GKE56_RS02250 (WP_154683169.1, 462 aa)
  7,8-dihydropteroate + L-glutamate + ATP = 7,8-dihydrofolate + ADP + phosphate + H(+); (6S)-5,6,7,8-tetrahydrofolyl-(gamma-L-Glu)(n) + L-glutamate + ATP = (6S)-5,6,7,8-tetrahydrofolyl-(gamma-L-Glu)(n+1) + ADP + phosphate + H(+)
- FolA, Dihydrofolate reductase (COG0262; EC 1.5.1.3): GKE56_RS02370 (WP_230209132.1, 149 aa), GKE56_RS04930 (WP_154683587.1, 188 aa), GKE56_RS07250 (WP_154683971.1, 191 aa), GKE56_RS16500 (WP_154685471.1, 187 aa), GKE56_RS16550 (WP_154685481.1, 211 aa)
  (6S)-5,6,7,8-tetrahydrofolate + NADP(+) = 7,8-dihydrofolate + NADPH + H(+)
Not found in this genome: FolE2 (COG1469), PhoA (COG1785)

Pathway or system: Folate biosynthesis.
